One subsystem of EMBL GEMs Hahella chejuensis KCTC 2396, a genome-scale metabolic model of Hahella chejuensis KCTC 2396: 10 reactions and 18 genes.
The model file names no subsystems; reactions are grouped by the subsystem or pathway that their identifiers have in BiGG, VMH, KEGG or MetaCyc, so a group may be only a fragment of its pathway.

1. Alanine racemase, EC 5.1.1.1
   L-Alanine <-> D-Alanine  (cytosol)
   Genes: WP_011395635.1

2. D-Amino acid dehydrogenase, EC 1.4.99.1
   D-Alanine + FAD + H2O -> FADH2 + Ammonium + Pyruvate  (cytosol)
   Genes: WP_011394166.1

3. L-alanine transaminase, EC 2.6.1.2
   2-Oxoglutarate + L-Alanine <-> L-Glutamate + Pyruvate  (cytosol)
   Genes: WP_011395601.1 or WP_011396193.1 or WP_011397336.1 or WP_085944409.1

4. Aspartate transaminase, EC 2.6.1.1
   2-Oxoglutarate + L-Aspartate <-> L-Glutamate + Oxaloacetate  (cytosol)
   Genes: WP_011396646.1 or WP_011396920.1 or WP_011398727.1 or WP_011400505.1

5. Aspartate semialdehyde dehydrogenase  irreversible, EC 1.2.1.11
   4-Phospho-L-aspartate + H+ + NADPH -> L-Aspartate 4-semialdehyde + NADP+ + Phosphate  (cytosol)
   Genes: WP_011396308.1

6. L-asparaginase, EC 3.5.1.38
   L-Asparagine + H2O -> L-Aspartate + Ammonium  (periplasm)
   Genes: WP_011400333.1

7. L-asparaginase, EC 3.5.1.38
   L-Asparagine + H2O -> L-Aspartate + Ammonium  (cytosol)
   Genes: WP_011400333.1 or WP_011400397.1

8. Asparagine synthase (glutamine-hydrolysing), EC 6.3.5.4
   L-Aspartate + ATP + L-Glutamine + H2O -> AMP + L-Asparagine + L-Glutamate + H+ + Diphosphate  (cytosol)
   Genes: WP_011395581.1 or WP_011396279.1 or WP_011399762.1

9. L-aspartate oxidase, EC 1.4.3.2
   L-Aspartate + H2O + O2 -> Hydrogen peroxide + Ammonium + Oxaloacetate  (cytosol)
   Genes: WP_011395705.1

10. L-aspartase, EC 4.3.1.1
   L-Aspartate -> Fumarate + Ammonium  (cytosol)
   Genes: WP_011395751.1

Genes: WP_011395635.1, WP_011395601.1, WP_011396193.1, WP_011397336.1, WP_085944409.1, WP_011396308.1, WP_011400333.1, WP_011400397.1, WP_011395581.1, WP_011396279.1, WP_011399762.1, WP_011395705.1, WP_011395751.1, WP_011396646.1, WP_011396920.1, WP_011398727.1, WP_011400505.1, WP_011394166.1

Subsystem: Alanine and Aspartate Metabolism